# Pentose and glucuronate interconversions - Streptomyces rimosus
KEGG pathway srim00040
Organism: Streptomyces rimosus (Prokaryotes > Bacteria > Actinomycetota > Streptomyces)
Genes are placed on KEGG's reference pathway by orthology. The organism may not use every step.
Class: Metabolism > Carbohydrate metabolism

Reactions:
- UDP-glucose <=> UDP-glucuronate. UDP-glucose + H2O + 2 NAD+ <=> UDP-glucuronate + 2 NADH + 2 H+ (R00286, EC 1.1.1.22). Catalysed by UDPglucose 6-dehydrogenase: CP984_20090, CP984_24825.
- Xylitol <=> D-Xylulose. Xylitol + NAD+ <=> D-Xylulose + NADH + H+ (R01896, EC 1.1.1.14). Catalysed by L-iditol 2-dehydrogenase: CP984_37615.
- D-Xylulose <=> D-Xylulose 5-phosphate. ATP + D-Xylulose <=> ADP + D-Xylulose 5-phosphate (R01639, EC 2.7.1.17). Catalysed by xylulokinase: xylB (CP984_04655), CP984_27860.
- D-Glucose 1-phosphate => UDP-glucose. UTP + D-Glucose 1-phosphate <=> Diphosphate + UDP-glucose (R00289, EC 2.7.7.9). Catalysed by UTP--glucose-1-phosphate uridylyltransferase: galU (CP984_23945).
- D-Xylose <=> D-Xylulose (R01432, EC 5.3.1.5). Catalysed by xylose isomerase: xylA (CP984_04650).
- D-Ribulose 5-phosphate <=> D-Xylulose 5-phosphate (R01529, EC 5.1.3.1). Catalysed by ribulose-phosphate 3-epimerase: rpe (CP984_34345).
- D-Ribulose <=> D-Ribulose 5-phosphate. ATP + D-Ribulose <=> ADP + D-Ribulose 5-phosphate (R01526, EC 2.7.1.47). Catalysed by D-ribulokinase: CP984_04755.
- D-Ribulose 1-phosphate <=> Glycerone phosphate + Glycolaldehyde (R12696, EC 4.1.2.17). Catalysed by L-fuculose-phosphate aldolase: CP984_00730, CP984_31725.

Compounds on the reference map, across all species:
Pyruvate; 2-Oxoglutarate; UDP-glucose; D-Glucose 1-phosphate; Glycerone phosphate; Glycerol; UDP-glucuronate; D-Xylose; D-Glucuronate; D-Ribulose 5-phosphate; 2-Dehydro-3-deoxy-D-gluconate; D-Arabinose; D-Xylulose 5-phosphate; L-Arabinose; Glycolaldehyde; D-Ribulose; D-Xylulose; L-Xylulose; D-Galacturonate; Xylitol; 2,5-Dioxopentanoate; Pectate; Ribitol; D-Lyxose; D-Xylonate; L-Ribulose; D-Mannonate; L-Arabitol; D-Tagaturonate; 3-Dehydro-L-gulonate; Pectin; CDP-ribitol; L-Gulonate; D-Altronate; D-Fructuronate; D-Ribitol 5-phosphate; L-Ribulose 5-phosphate; L-Lyxose; D-Arabitol; D-Xylonolactone; Digalacturonate; L-Glyceraldehyde; D-Xylono-1,4-lactone; beta-D-Glucuronoside; L-Xylulose 5-phosphate; 2-Dehydro-3-deoxy-D-xylonate; 5-Dehydro-4-deoxy-D-glucuronate; (4S)-4,6-Dihydroxy-2,5-dioxohexanoate; (4R,5S)-4,5,6-Trihydroxy-2,3-dioxohexanoate; D-Glucuronate 1-phosphate; L-Xylonate; L-Lyxonate; 4-(4-Deoxy-alpha-D-gluc-4-enuronosyl)-D-galacturonate; L-Xylulose 1-phosphate; 3-Dehydro-L-gulonate 6-phosphate; L-Galactonate; 2-Dehydro-3-deoxy-L-galactonate; D-Ribulose 1-phosphate; 4-Deoxy-L-threo-hex-4-enopyranuronate

Related pathways:
- Glycolysis / Gluconeogenesis; Citrate cycle (TCA cycle); Pentose phosphate pathway; Galactose metabolism; Ascorbate and aldarate metabolism; Starch and sucrose metabolism; Amino sugar and nucleotide sugar metabolism; Glycerolipid metabolism; Inositol phosphate metabolism; Riboflavin metabolism
